Organism: Sphingomonas sabuli. Proteins placed by automatic annotation (unreviewed entries).

Sub-pathway: (R)-pantoate from 3-methyl-2-oxobutanoate
Step 1 of 2: 3-methyl-2-oxobutanoate hydroxymethyltransferase (EC 2.1.2.11). Genes: panB (H8M03_10925, A0A7G9L1K7)
  (6R)-5,10-methylene-5,6,7,8-tetrahydrofolate + 3-methyl-2-oxobutanoate + H2O = 2-dehydropantoate + (6S)-5,6,7,8-tetrahydrofolate [RHEA:11824]
Step 2 of 2: 2-dehydropantoate 2-reductase (EC 1.1.1.169). Genes: H8M03_10535 (A0A7G9L1D9), H8M03_10780 (A0A7G9L1I0)
  (R)-pantoate + NADP(+) = 2-dehydropantoate + NADPH + H(+) [RHEA:16233]

Sub-pathway: beta-alanine from L-aspartate
Step 1 of 1: aspartate 1-decarboxylase (EC 4.1.1.11). Genes: panD (H8M03_01020, A0A7G9L2X8)
  L-aspartate + H(+) = beta-alanine + CO2 [RHEA:19497]

Sub-pathway: (R)-pantothenate from (R)-pantoate and beta-alanine
Step 1 of 1: pantoate--beta-alanine ligase (AMP-forming) (EC 6.3.2.1). Genes: panC (H8M03_09785, A0A7G9L102)
  (R)-pantoate + beta-alanine + ATP = (R)-pantothenate + AMP + diphosphate + H(+) [RHEA:10912]

Pathway: (R)-pantothenate biosynthesis (cofactor biosynthesis) in Sphingomonas sabuli.
